MapMan bin: Amino acid metabolism > biosynthesis > glutamate family > histidine > histidinol-phosphate phosphatase
Species: Olea europaea
Database: MapMan bin assignment (PLAZA 5.0)
Identifier: 4.1.1.2.8
Parent bin: Amino acid metabolism > biosynthesis > glutamate family > histidine

Genes assigned to this bin (2):
- Oeu020727.1
- Oeu046144.1
